Bacterial secretion system - Kaistella faecalis
KEGG pathway cfae03070
Organism: Kaistella faecalis (Prokaryotes > Bacteria > Bacteroidota > Kaistella)
Derived from the reference map by orthology, which does not show that the pathway is active here.
Class: Environmental Information Processing > Membrane transport

[Genes]
- LL667_06695: TolC family protein [K12340]
- LL667_00805: TolC family protein [K12340]
- secD (LL667_10620): protein translocase subunit SecD [K12257]
- secE (LL667_08635): preprotein translocase subunit SecE [K03073]
- secG (LL667_02015): preprotein translocase subunit SecG [K03075]
- secY (LL667_04955): preprotein translocase subunit SecY [K03076]
- yajC (LL667_08065): preprotein translocase subunit YajC [K03210]
- yidC (LL667_08220): membrane protein insertase YidC [K03217]
- secA (LL667_06520): preprotein translocase subunit SecA [K03070; EC 7.4.2.8]
- ftsY (LL667_04295): signal recognition particle-docking protein FtsY [K03110]
- ffh (LL667_11070): signal recognition particle protein [K03106; EC 3.6.5.4]
- LL667_08115: twin-arginine translocase TatA/TatE family subunit [K03116]
- tatC (LL667_02240): twin-arginine translocase subunit TatC [K03118]
